Carbohydrates and related molecules in Nocardiopsis alba ATCC BAA 2165
Subsystem of EMBL GEMs Nocardiopsis alba ATCC BAA 2165, a genome-scale metabolic model of Nocardiopsis alba ATCC BAA 2165. It holds 12 reactions and 6 genes.
The model file names no subsystems; reactions are grouped by the subsystem or pathway that their identifiers have in BiGG, VMH, KEGG or MetaCyc, so a group may be only a fragment of its pathway.

- Starch => Dextrin in the extracellular space. Alpha amylase (EC 3.2.1.1), encoded by WP_014910485.1.
- H2O + NAD+ + Propanal => 2 H+ + NADH + Propionate (n-C3:0) in the cytosol. Aldehyde dehydrogenase  propanal  NAD, encoded by WP_014909045.1.
- H2O + NAD+ + Aminoacetaldehyde => Glycine + H+ + NADH in the cytosol. Aldehyde dehydrogenase  aminoacetaldehyde  NAD, encoded by WP_014909045.1.
- H2O + NAD+ + Hexanal => 2 H+ + Hexanoate (n-C6:0) + NADH in the cytosol. Aldehyde dehydrogenase  hexanal  NAD (EC 1.2.1.3, 1.2.1.36, 1.2.1.48), encoded by WP_014909045.1.
- L-Arabinose + H+ + NADPH <=> NADP+ + L Arabinitol in the cytosol. Arabinose reductase (EC 1.1.1.2, 1.1.1.21), encoded by WP_014910795.1.
- H2O + Formamide => Formate + Ammonium in the cytosol. FORAMD (EC 3.5.1.49), no gene assigned.
- 2 Glyoxylate + H+ => CO2 + 2 Hydroxy 3 oxopropanoate in the cytosol. Glyoxalate carboligase (EC 4.1.1.47), encoded by WP_014912555.1.
- (R)-Glycerate + NAD+ <=> H+ + NADH + 2 Hydroxy 3 oxopropanoate in the cytosol. 2 hydroxy 3 oxopropionate reductase  NAD (EC 1.1.1, 1.1.1.60), encoded by WP_014910993.1.
- ATP + D Gluconate => 6-Phospho-D-gluconate + ADP + H+ in the cytosol. Gluconokinase (EC 2.7.1.12), no gene assigned.
- ATP + 2-Inosose => ADP + Dihydroxyacetone phosphate + 2 H+ + Malonate semialdehyde in the cytosol. Inositol catabolic reactions  lumped, no gene assigned.
- 2-Methylcitrate <=> Methylisocitrate in the cytosol. Methyl cis aconitase, no gene assigned.
- 2 H2O + Dextrin => 2 D-Glucose in the cytosol. Maltodextrin glucosidase  dextrin, encoded by WP_014909961.1.

Genes: WP_014910485.1, WP_014909045.1, WP_014910795.1, WP_014912555.1, WP_014910993.1, WP_014909961.1